Pathway: Folate transport and metabolism - Gordonia sp. KTR9
KEGG pathway gor04981
Organism: Gordonia sp. KTR9 (Prokaryotes > Bacteria > Actinomycetota > Gordonia)
Projected from a reference pathway through KEGG orthologs, so not all of it need apply to this organism.
Class: Organismal Systems > Digestive system

## Genes
* KTR9_1326: 5-formyltetrahydrofolate cyclo-ligase [K01934; EC 6.3.3.2]
* KTR9_2102: Dihydrofolate reductase [K00287; EC 1.5.1.3]
* KTR9_1624: Glycine hydroxymethyltransferase [K00600; EC 2.1.2.1]
* KTR9_1858: Glycine hydroxymethyltransferase [K00600; EC 2.1.2.1]
* KTR9_2101: Thymidylate synthase [K00560; EC 2.1.1.45]
* KTR9_2354: Methionine synthase I [K00548; EC 2.1.1.13]
